LPS lipid A biosynthesis in Protaetiibacter intestinalis

Class: Bacterial outer membrane biogenesis. Proteins placed by automatic annotation (unreviewed entries).

Member: glucosamine-1-phosphate N-acetyltransferase (EC 2.3.1.157); UDP-N-acetylglucosamine diphosphorylase (EC 2.7.7.23). Genes: glmU (D7I47_02180, A0A387B5Y5)
  alpha-D-glucosamine 1-phosphate + acetyl-CoA = N-acetyl-alpha-D-glucosamine 1-phosphate + CoA + H(+) [RHEA:13725]
  N-acetyl-alpha-D-glucosamine 1-phosphate + UTP + H(+) = UDP-N-acetyl-alpha-D-glucosamine + diphosphate [RHEA:13509]
